AGORA2 Lachnospiraceae nov ERR1204058: Folate metabolism
Organism: Lachnospiraceae nov ERR1204058
19 reactions and 15 genes.
Reactions are grouped by the subsystem they have in other AGORA2 strains.

1. alkaline phosphatase (Dihydroneopterin) (AKP1), EC 3.1.3.1
   7,8-dihydroneopterin 3-triphosphate(4-) + 3 Water -> Dihydroneopterin + 2 proton + 3 hydrogenphosphate  (cytoplasm)
   Genes: ERR1204058.contigs.RAST.CDS.3020 or ERR1204058.contigs.RAST.CDS.3395

2. Meso-diaminopimelate D-dehydrogenase (DAPMDH), EC 1.4.1.16
   meso-2,6-Diaminoheptanedioate + Water + Nicotinamide adenine dinucleotide phosphate <-> proton + L-2-Amino-6-oxopimelate + Nicotinamide adenine dinucleotide phosphate - reduced + Ammonium  (cytoplasm)
   Genes: ERR1204058.contigs.RAST.CDS.1040

3. dihydropteroate synthase (DHPS), EC 2.5.1.15
   2-Amino-4-hydroxy-6-hydroxymethyl-7,8-dihydropteridine + 4-Aminobenzoate -> Dihydropteroate + Water  (cytoplasm)
   Genes: ERR1204058.contigs.RAST.CDS.3396

4. dihydrofolate synthase (DHFS), EC 6.3.2.12
   ATP + Dihydropteroate + L-glutamate -> ADP + 7,8-Dihydrofolate + proton + hydrogenphosphate  (cytoplasm)
   Genes: (ERR1204058.contigs.RAST.CDS.1303 or ERR1204058.contigs.RAST.CDS.2859 or ERR1204058.contigs.RAST.CDS.3393) and (ERR1204058.contigs.RAST.CDS.2859 or ERR1204058.contigs.RAST.CDS.1303 or ERR1204058.contigs.RAST.CDS.3393)

5. dihydrofolate reductase (DHFOR2), EC 1.5.1.3
   7,8-Dihydrofolate + Nicotinamide adenine dinucleotide phosphate <-> Folate + Nicotinamide adenine dinucleotide phosphate - reduced  (cytoplasm)
   Genes: ERR1204058.contigs.RAST.CDS.3783

6. Dihydrofolate Reductase (DHFR), EC 1.5.1.3
   7,8-Dihydrofolate + proton + Nicotinamide adenine dinucleotide phosphate - reduced <-> Nicotinamide adenine dinucleotide phosphate + 5,6,7,8-Tetrahydrofolate  (cytoplasm)
   Genes: ERR1204058.contigs.RAST.CDS.3783

7. TetrahydrofolateL-glutamate gamma-ligase (ADP-forming) (FPGS_tm), EC 6.3.2.17
   ATP + L-glutamate + 5,6,7,8-Tetrahydrofolate -> ADP + proton + hydrogenphosphate + Tetrahydrofolyl-[Glu](2)  (cytoplasm)
   Genes: (ERR1204058.contigs.RAST.CDS.3393 or ERR1204058.contigs.RAST.CDS.2859 or ERR1204058.contigs.RAST.CDS.1303) and (ERR1204058.contigs.RAST.CDS.1303 or ERR1204058.contigs.RAST.CDS.2859 or ERR1204058.contigs.RAST.CDS.3393)

8. Formate-Tetrahydrofolate Ligase (FTHFL), EC 6.3.2.17
   ATP + Formate + 5,6,7,8-Tetrahydrofolate -> 10-Formyltetrahydrofolate + ADP + hydrogenphosphate  (cytoplasm)
   Genes: ERR1204058.contigs.RAST.CDS.2751

9. Folylpolyglutamate Synthetase (10Fthf) (FPGS7), EC 6.3.2.17
   10-Formyltetrahydrofolate + ATP + 4 L-glutamate -> 10-formyltetrahydrofolate-[Glu](5) + ADP + 3 Water + proton + hydrogenphosphate  (cytoplasm)
   Genes: (ERR1204058.contigs.RAST.CDS.1303 or ERR1204058.contigs.RAST.CDS.2859 or ERR1204058.contigs.RAST.CDS.3393) and (ERR1204058.contigs.RAST.CDS.2859 or ERR1204058.contigs.RAST.CDS.1303 or ERR1204058.contigs.RAST.CDS.3393)

10. Methenyltetrahydrofolate Cyclohydrolase (MTHFC), EC 3.5.4.9
   Water + 5,10-Methenyltetrahydrofolate <-> 10-Formyltetrahydrofolate + proton  (cytoplasm)
   Genes: ERR1204058.contigs.RAST.CDS.2751 or (ERR1204058.contigs.RAST.CDS.2752 and ERR1204058.contigs.RAST.CDS.2752)

11. 5-Formethyltetrahydrofolate Cyclo-Ligase (FTHFCL), EC 6.3.3.2
   5-formyltetrahydrofolate(2-) + ATP -> ADP + 5,10-Methenyltetrahydrofolate + hydrogenphosphate  (cytoplasm)
   Genes: ERR1204058.contigs.RAST.CDS.2772

12. Methylenetetrahydrofolate Dehydrogenase (NADP) (MTHFD), EC 1.5.1.5
   5,10-Methylenetetrahydrofolate + Nicotinamide adenine dinucleotide phosphate <-> 5,10-Methenyltetrahydrofolate + Nicotinamide adenine dinucleotide phosphate - reduced  (cytoplasm)
   Genes: ERR1204058.contigs.RAST.CDS.2752 and ERR1204058.contigs.RAST.CDS.2752

13. 2-amino-4-hydroxy-6-hydroxymethyldihydropteridine diphosphokinase (HPPK), EC 2.7.6.3
   2-Amino-4-hydroxy-6-hydroxymethyl-7,8-dihydropteridine + ATP -> 2-Amino-4-hydroxy-6-hydroxymethyl-7,8-dihydropteridine diphosphate + AMP + proton  (cytoplasm)
   Genes: ERR1204058.contigs.RAST.CDS.3397

14. dihydropteroate synthase (FOLD3), EC 2.5.1.15
   2-Amino-4-hydroxy-6-hydroxymethyl-7,8-dihydropteridine diphosphate + 4-Aminobenzoate -> Dihydropteroate + Diphosphate  (cytoplasm)
   Genes: ERR1204058.contigs.RAST.CDS.3396

15. methylenetetrahydrofolate reductase NADPH2 (METFR), EC 1.5.1.20
   5-Methyltetrahydrofolate + Nicotinamide adenine dinucleotide phosphate <-> 2 proton + 5,10-Methylenetetrahydrofolate + Nicotinamide adenine dinucleotide phosphate - reduced  (cytoplasm)
   Genes: ERR1204058.contigs.RAST.CDS.1093 or ERR1204058.contigs.RAST.CDS.1520

16. GTP 7, 8-8, 9-Dihydrolase (r0120), EC 3.5.4.16
   GTP + Water -> Formamidopyrimidine nucleoside triphosphate  (cytoplasm)
   Genes: ERR1204058.contigs.RAST.CDS.3394

17. Formamidopyrimidine Nucleoside Triphosphate 7, 8-8, 9-Dihydrolase (r0775), EC 3.5.4.16
   Formamidopyrimidine nucleoside triphosphate + Water -> 2,5-Diaminopyrimidine nucleoside triphosphate + Formate + proton  (cytoplasm)
   Genes: ERR1204058.contigs.RAST.CDS.3394

18. GTP 7, 8-8, 9-Dihydrolase (r0777), EC 3.5.4.16
   2,5-Diaminopyrimidine nucleoside triphosphate -> 2,5-Diamino-6-(5-triphosphoryl-3,4-trihydroxy-2-oxopentyl)- amino-4-oxopyrimidine  (cytoplasm)
   Genes: ERR1204058.contigs.RAST.CDS.3394

19. 2-Amino-4-Hydroxy-6- (Erythro-1, 2, 3-Trihydroxypropyl) Dihydropteridine Triphosphate 7, 8-8, 9-Dihydrolase (r0708), EC 3.5.4.16
   7,8-dihydroneopterin 3-triphosphate(4-) + Water -> 2,5-Diamino-6-(5-triphosphoryl-3,4-trihydroxy-2-oxopentyl)- amino-4-oxopyrimidine  (cytoplasm)
   Genes: ERR1204058.contigs.RAST.CDS.3394

Genes: ERR1204058.contigs.RAST.CDS.3020, ERR1204058.contigs.RAST.CDS.3395, ERR1204058.contigs.RAST.CDS.1040, ERR1204058.contigs.RAST.CDS.3783, ERR1204058.contigs.RAST.CDS.1303, ERR1204058.contigs.RAST.CDS.2859, ERR1204058.contigs.RAST.CDS.3393, ERR1204058.contigs.RAST.CDS.3396, ERR1204058.contigs.RAST.CDS.2772, ERR1204058.contigs.RAST.CDS.2751, ERR1204058.contigs.RAST.CDS.3397, ERR1204058.contigs.RAST.CDS.1093, ERR1204058.contigs.RAST.CDS.1520, ERR1204058.contigs.RAST.CDS.2752, ERR1204058.contigs.RAST.CDS.3394